Organism: Syntrophobotulus glycolicus DSM 8271. Proteins placed by automatic annotation (unreviewed entries).

Member: protein-tyrosine-phosphatase (EC 3.1.3.48). Genes: Sgly_1503 (F0SX21)
  O-phospho-L-tyrosyl-[protein] + H2O = L-tyrosyl-[protein] + phosphate [RHEA:10684]

Pathway: capsule polysaccharide biosynthesis (capsule biogenesis) in Syntrophobotulus glycolicus DSM 8271.
